Organism: Spirodela polyrhiza
Source: MapMan bin assignment (MapMan store resource 545)

Genes assigned to this bin (1):
- spipo15g0005500

MapMan bin: Chromatin organisation > nucleosome remodeling > SWR1 chromatin remodeling complex > ATPase component PIE1
Identifier: 12.4.4.1
Parent bin: Chromatin organisation > nucleosome remodeling > SWR1 chromatin remodeling complex
